D-Amino acid metabolism - Ovis aries (sheep)
KEGG pathway oas00470
Organism: Ovis aries (sheep) (Eukaryotes > Animals > Mammals > Artiodactyla)
Projected from a reference pathway through KEGG orthologs, so not all of it need apply to this organism.
Class: Metabolism > Metabolism of other amino acids

Reactions
cis-4-Hydroxy-D-proline => 1-Pyrroline-4-hydroxy-2-carboxylate. cis-4-Hydroxy-D-proline + Oxygen <=> 1-Pyrroline-4-hydroxy-2-carboxylate + Hydrogen peroxide (R04221, EC 1.4.3.3). Catalysed by D-amino-acid oxidase: DAO (101115829).
D-Ornithine => 5-Amino-2-oxopentanoic acid. D-Ornithine + H2O + Oxygen <=> 5-Amino-2-oxopentanoic acid + Ammonia + Hydrogen peroxide (R02457, EC 1.4.3.3). Catalysed by D-amino-acid oxidase: DAO.
D-Arginine => 5-Guanidino-2-oxopentanoate. D-Arginine + H2O + Oxygen <=> 5-Guanidino-2-oxopentanoate + Ammonia + Hydrogen peroxide (R02923, EC 1.4.3.3). Catalysed by D-amino-acid oxidase: DAO.
D-Aspartate => Oxaloacetate. D-Aspartate + H2O + Oxygen <=> Oxaloacetate + Ammonia + Hydrogen peroxide (R00359, EC 1.4.3.1). Catalysed by D-aspartate oxidase: DDO (101111973).
D-Glutamine => D-Glutamate. D-Glutamine + H2O <=> D-Glutamate + Ammonia (R01579, EC 3.5.1.2). Catalysed by glutaminase: GLS2 (101107269), GLS (101122583).
L-Serine <=> D-Serine (R00589, EC 5.1.1.18). Catalysed by serine racemase: SRR (101118200).
D-Proline => 1-Pyrroline-2-carboxylate. D-Proline + Oxygen <=> 1-Pyrroline-2-carboxylate + Hydrogen peroxide (R02894, EC 1.4.3.3). Catalysed by D-amino-acid oxidase: DAO.
